L-methionine biosynthesis via salvage pathway in Paenibacillus paeoniae

Class: Amino-acid biosynthesis. Proteins placed by automatic annotation (unreviewed entries).

Sub-pathway: S-methyl-5-thio-alpha-D-ribose 1-phosphate from S-methyl-5'-thioadenosine (hydrolase route)
Step 2 of 2: S-methyl-5-thioribose kinase (EC 2.7.1.100). Genes: mtnK (DX130_24375, A0A371P044)
  5-(methylsulfanyl)-D-ribose + ATP = 5-(methylsulfanyl)-alpha-D-ribose 1-phosphate + ADP + H(+) [RHEA:22312]

Sub-pathway: L-methionine from S-methyl-5-thio-alpha-D-ribose 1-phosphate
Step 1 of 6: S-methyl-5-thioribose-1-phosphate isomerase (EC 5.3.1.23). Genes: mtnA (DX130_24370, A0A371P0B2)
  5-(methylsulfanyl)-alpha-D-ribose 1-phosphate = 5-(methylsulfanyl)-D-ribulose 1-phosphate [RHEA:19989]
Step 2 of 6: methylthioribulose 1-phosphate dehydratase (EC 4.2.1.109). Genes: mtnB (DX130_09450, A0A371PMK1)
  5-(methylsulfanyl)-D-ribulose 1-phosphate = 5-methylsulfanyl-2,3-dioxopentyl phosphate + H2O [RHEA:15549]
Step 4 of 6: 2-hydroxy-3-keto-5-methylthiopentenyl-1-phosphate phosphatase (EC 3.1.3.87). Genes: mtnX (DX130_09445, A0A371PLY2)
  2-hydroxy-5-methylsulfanyl-3-oxopent-1-enyl phosphate + H2O = 1,2-dihydroxy-5-(methylsulfanyl)pent-1-en-3-one + phosphate [RHEA:14481]
Step 5 of 6: acireductone dioxygenase (Fe(2+)-requiring) (EC 1.13.11.54); acireductone dioxygenase (Ni(2+)-requiring) (EC 1.13.11.53). Genes: mtnD (DX130_09010, A0A371PLP1)
  1,2-dihydroxy-5-(methylsulfanyl)pent-1-en-3-one + O2 = 4-methylsulfanyl-2-oxobutanoate + formate + 2 H(+) [RHEA:24504]
  1,2-dihydroxy-5-(methylsulfanyl)pent-1-en-3-one + O2 = 3-(methylsulfanyl)propanoate + CO + formate + 2 H(+) [RHEA:14161]

Not placed at a step:
Other members. Genes: DX130_04700 (A0A371PKQ8)
